Valine, leucine and isoleucine degradation in Legionella rubrilucens WA 270A C2
Subsystem of EMBL GEMs Legionella rubrilucens WA 270A C2, a genome-scale metabolic model of Legionella rubrilucens WA 270A C2. It holds 7 reactions and 7 genes.
The model file names no subsystems; reactions are grouped by the subsystem or pathway that their identifiers have in BiGG, VMH, KEGG or MetaCyc, so a group may be only a fragment of its pathway.

1. 3-hydroxyacyl-CoA dehydratase (3-hydroxyisobutyryl-CoA) (mitochondria), EC 4.2.1.17
   H2O + 2-Methylprop-2-enoyl-CoA => (S)-3-Hydroxyisobutyryl-CoA  (cytosol)

2. 2 Methylprop 2 enoyl CoA  2 Methylbut 2 enoyl CoA, EC 4.2.1.17
   H2O + Trans-2-Methylbut-2-enoyl-CoA <=> (S)-3-Hydroxy-2-methylbutyryl-CoA  (cytosol)

3. 3 hydroxyacyl CoA dehydrogenase  2 Methylacetoacetyl CoA, EC 1.1.1.35
   NAD+ + (S)-3-Hydroxy-2-methylbutyryl-CoA <=> H+ + NADH + 2-Methyl-3-acetoacetyl-CoA  (cytosol)
   Genes: WP_058530165.1

4. 2-Methylacetyl-CoA thiolase, EC 2.3.1.9
   CoA + 2-Methyl-3-acetoacetyl-CoA => Acetyl-CoA + Propanoyl-CoA  (cytosol)
   Genes: WP_058530164.1 or WP_058530745.1

5. 2-oxoisovalerate dehydrogenase (acylating; 4-methyl-2-oxopentaoate), EC 1.2.1.25
   4-Methyl-2-oxopentanoate + CoA + NAD+ => CO2 + NADH + Isovaleryl-CoA  (cytosol)
   Genes: WP_058530227.1 and WP_058530228.1 and WP_058530229.1 and WP_058532681.1

6. 2-oxoisovalerate dehydrogenase (acylating; 3-methyl-2-oxobutanoate), EC 1.2.1.25
   3-Methyl-2-oxobutanoate + CoA + NAD+ => CO2 + NADH + Isobutyryl-CoA  (cytosol)
   Genes: WP_058530227.1 and WP_058530228.1 and WP_058530229.1 and WP_058532681.1

7. 2-oxoisovalerate dehydrogenase (acylating; 3-methyl-2-oxopentanoate), EC 1.2.1.25
   (S)-3-Methyl-2-oxopentanoate + CoA + NAD+ => CO2 + NADH + 2-Methylbutanoyl-CoA  (cytosol)
   Genes: WP_058530227.1 and WP_058530228.1 and WP_058530229.1 and WP_058532681.1

Genes: WP_058530165.1, WP_058530164.1, WP_058530745.1, WP_058530227.1, WP_058530228.1, WP_058530229.1, WP_058532681.1